# RNA processing > RNA export > receptor-mediated nuclear transport > RNA Cap-Binding Complex (CBC) > component CBP80

Organism: Beta vulgaris subsp. vulgaris
Source: MapMan bin assignment (MapMan store resource 534)

Genes assigned to this bin (1):
- bv2_040790_mrto

Identifier: 16.3.1.3.1
Parent bin: RNA processing > RNA export > receptor-mediated nuclear transport > RNA Cap-Binding Complex (CBC)
